Siroheme biosynthesis in Caulobacter vibrioides CB15

Class: Porphyrin-containing compound metabolism. Proteins placed by automatic annotation (unreviewed entries).

Other members. Genes: CC_1118 (Q9A976), CC_0618 (Q9AAI0), CC_0024 (Q9AC42)
